Organism: Mixta theicola. Proteins placed by automatic annotation (unreviewed entries).

Sub-pathway: L-cysteine from L-serine
Step 1 of 2: serine O-acetyltransferase (EC 2.3.1.30). Genes: COO59_15640 (A0A2K1Q6Y3)
  L-serine + acetyl-CoA = O-acetyl-L-serine + CoA [RHEA:24560]
Step 2 of 2: cysteine synthase (EC 2.5.1.47). Genes: cysM (COO59_19360, A0A2K1Q4W2), cysK (COO59_19320, A0A2K1Q4Y8)
  O-acetyl-L-serine + hydrogen sulfide = L-cysteine + acetate [RHEA:14829]

Pathway: L-cysteine biosynthesis (amino-acid biosynthesis) in Mixta theicola.
